Organism: Sinorhizobium fredii NGR234. Proteins placed by automatic annotation (unreviewed entries).

Sub-pathway: 2-amino-4-hydroxy-6-hydroxymethyl-7,8-dihydropteridine diphosphate from 7,8-dihydroneopterin triphosphate
Step 3 of 4: dihydroneopterin aldolase (EC 4.1.2.25). Genes: folB (NGR_c16590, C3MDA5)
  7,8-dihydroneopterin = 6-hydroxymethyl-7,8-dihydropterin + glycolaldehyde [RHEA:10540]

Sub-pathway: 7,8-dihydrofolate from 2-amino-4-hydroxy-6-hydroxymethyl-7,8-dihydropteridine diphosphate and 4-aminobenzoate
Step 1 of 2: dihydropteroate synthase (EC 2.5.1.15). Genes: folP (NGR_c16600, C3MDA6)
  (7,8-dihydropterin-6-yl)methyl diphosphate + 4-aminobenzoate = 7,8-dihydropteroate + diphosphate [RHEA:19949]
Step 2 of 2: tetrahydrofolate synthase (EC 6.3.2.17). Genes: folC (NGR_c33810, C3MBA2)
  (6S)-5,6,7,8-tetrahydrofolyl-(gamma-L-Glu)(n) + L-glutamate + ATP = (6S)-5,6,7,8-tetrahydrofolyl-(gamma-L-Glu)(n+1) + ADP + phosphate + H(+) [RHEA:10580]

Sub-pathway: 5,6,7,8-tetrahydrofolate from 7,8-dihydrofolate
Step 1 of 1: dihydrofolate reductase (EC 1.5.1.3). Genes: folA (NGR_c20290, C3MEC3)
  (6S)-5,6,7,8-tetrahydrofolate + NADP(+) = 7,8-dihydrofolate + NADPH + H(+) [RHEA:15009]

Not placed at a step:
Other members. Genes: folK (NGR_c16580, C3MDA4)

Pathway: tetrahydrofolate biosynthesis (cofactor biosynthesis) in Sinorhizobium fredii NGR234.
